MapMan bin: Phytohormone action > auxin > biosynthesis > indole-3-acetamide (IAM) pathway > indole-3-acetamide hydrolase
Species: Vaccinium macrocarpon
Database: MapMan bin assignment (PLAZA 5.0)
Identifier: 11.2.1.2.1
Parent bin: Phytohormone action > auxin > biosynthesis > indole-3-acetamide (IAM) pathway

Genes assigned to this bin (1):
- vmacro19630
